Organism: Cyanidioschyzon merolae
Source: MapMan bin assignment (Mercator4 X4, Ensembl Plants 39)

E1 component (1):
CYME_CMF068C

E2 component (1):
- CYME_CMJ055C (2-oxoglutarate dehydrogenase E2 component)

E3 component (1):
CYME_CMM299C

MapMan bin: Cellular respiration > tricarboxylic acid cycle > 2-oxoglutarate dehydrogenase complex
Identifier: 2.3.4
Parent bin: Cellular respiration > tricarboxylic acid cycle
Child terms with annotated genes: Cellular respiration > tricarboxylic acid cycle > 2-oxoglutarate dehydrogenase complex > E1 component (1); Cellular respiration > tricarboxylic acid cycle > 2-oxoglutarate dehydrogenase complex > E2 component (1); Cellular respiration > tricarboxylic acid cycle > 2-oxoglutarate dehydrogenase complex > E3 component (1)
